A KEGG organism pathway
Organism: Candida albicans (Eukaryotes > Fungi > Ascomycetes > Pichiomycetes)
Projected from a reference pathway through KEGG orthologs, so not all of it need apply to this organism.

Interactions and regulation (reference wiring, genes placed by orthology):
  Key: -> activation, -| inhibition, => induced expression, =| repressed expression, --- binding, -+- dissociation, ..> indirect effect, -/- lost interaction, ... state change.
  CST20 -> CDC42; RAC1
  ARF3 -> RAC1
  WAL1 -> ARC15 group (ARC15, ARC19, ARC18, ARC40, ARP3, ARP2, ARC35) (indirect effect)
  PKC1 -> HOG1; CEK1/CEK2 (indirect effect)

Genes:
  TUB1 (CAALFM_CR09120CA): alpha-tubulin [K07374]
  TUB2 (CAALFM_C100710CA): beta-tubulin [K07375]
  CAALFM_C201440CA: dynein light chain [K10418]
  RHO1 (CAALFM_CR02860WA): Rho family GTPase [K04513]
  CST20 (CAALFM_C502340CA): mitogen-activated protein kinase kinase kinase kinase [K04409; EC 2.7.11.1]
  CDC42 (CAALFM_C108450CA): Rho family GTPase [K04393]
  RAC1 (CAALFM_C106730WA): Rho family GTPase [K04392]
  CaO19.792 (CAALFM_C204280WA): hypothetical protein [K03083; EC 2.7.11.26]
  RIM11 (CAALFM_C204290WA): serine/threonine protein kinase [K03083; EC 2.7.11.26]
  WAL1 (CAALFM_CR09650WA): actin-binding protein [K23612]
  MYO1 (CAALFM_C501650CA): myosin 1 [K10352]
  ARF3 (CAALFM_C301470WA): Arf3p [K07941]
  ARP2 (CAALFM_CR08950WA): actin-related protein 2 [K17260]
  ARP3 (CAALFM_C207320WA): actin-related protein 3 [K18584]
  ARC40 (CAALFM_CR06180WA): Arc40p [K05757]
  ARC35 (CAALFM_C106080CA): Arc35p [K05758]
  ARC18 (CAALFM_C601140CA): Arc18p [K05756]
  ARC19 (CAALFM_CR01040CA): Arc19p [K05755]
  ARC15 (CAALFM_CR07210WA): Arc15p [K05754]
  PKC1 (CAALFM_C304470WA): protein kinase C [K02677; EC 2.7.11.13]
  HOG1 (CAALFM_C203330CA): mitogen-activated protein kinase [K04441; EC 2.7.11.24]
  CEK1 (CAALFM_C406480CA): mitogen-activated serine/threonine-protein kinase [K04371; EC 2.7.11.24]
  CEK2 (CAALFM_CR05940WA): Cek2p [K04371; EC 2.7.11.24]
  PKH2 (CAALFM_C112410CA): serine/threonine protein kinase [K06276; EC 2.7.11.1]
  PKH3 (CAALFM_C600350WA): protein kinase [K06276; EC 2.7.11.1]
  RSR1 (CAALFM_CR02140WA): Ras family GTPase [K07836]

The pathway described above: IgSF CAM signaling - Candida albicans
KEGG pathway cal04517
